UMP biosynthesis via de novo pathway in Stutzerimonas degradans

Class: Pyrimidine metabolism. Proteins placed by automatic annotation (unreviewed entries).

Sub-pathway: (S)-dihydroorotate from bicarbonate
Step 1 of 3: carbamoyl-phosphate synthase (glutamine-hydrolyzing) (EC 6.3.5.5); glutaminase (EC 3.5.1.2). Genes: carA (CXK95_17950, A0A8E2QAH1)
  hydrogencarbonate + L-glutamine + 2 ATP + H2O = carbamoyl phosphate + L-glutamate + 2 ADP + phosphate + 2 H(+) [RHEA:18633]
  L-glutamine + H2O = L-glutamate + NH4(+) [RHEA:15889]
Step 1 of 3: carbamoyl-phosphate synthase (glutamine-hydrolyzing) (EC 6.3.5.5); carbamoyl-phosphate synthase (ammonia) (EC 6.3.4.16). Genes: carB (CXK95_17960, A0A8E2QBK2)
  hydrogencarbonate + L-glutamine + 2 ATP + H2O = carbamoyl phosphate + L-glutamate + 2 ADP + phosphate + 2 H(+) [RHEA:18633]
  hydrogencarbonate + NH4(+) + 2 ATP = carbamoyl phosphate + 2 ADP + phosphate + 2 H(+) [RHEA:18029]
Step 2 of 3: aspartate carbamoyltransferase (EC 2.1.3.2). Genes: pyrB (CXK95_14610, A0A8E2U424)
  carbamoyl phosphate + L-aspartate = N-carbamoyl-L-aspartate + phosphate + H(+) [RHEA:20013]
Step 3 of 3: dihydroorotase (EC 3.5.2.3). Genes: pyrC (CXK95_02295, A0A8E2QIG1)
  (S)-dihydroorotate + H2O = N-carbamoyl-L-aspartate + H(+) [RHEA:24296]

Sub-pathway: orotate from (S)-dihydroorotate (quinone route)
Step 1 of 1: dihydroorotate dehydrogenase (quinone) (EC 1.3.5.2). Genes: pyrD (CXK95_15525, A0A8E2QAY9)
  (S)-dihydroorotate + a quinone = orotate + a quinol [RHEA:30187]

Sub-pathway: UMP from orotate
Step 1 of 2: orotate phosphoribosyltransferase (EC 2.4.2.10). Genes: pyrE (CXK95_14220, A0A8E2QCB5)
  orotidine 5'-phosphate + diphosphate = orotate + 5-phospho-alpha-D-ribose 1-diphosphate [RHEA:10380]
Step 2 of 2: orotidine-5'-phosphate decarboxylase (EC 4.1.1.23). Genes: pyrF (CXK95_12965, A0A8E2QCI3)
  orotidine 5'-phosphate + H(+) = UMP + CO2 [RHEA:11596]

Not placed at a step:
Other members. Genes: CXK95_09265 (A0A8E2QEB8)
